A KEGG organism pathway
Organism: Mesorhizobium erdmanii (Prokaryotes > Bacteria > Alphaproteobacteria > Mesorhizobium)
Derived from the reference map by orthology, which does not show that the pathway is active here.

Reaction sequence 1
Step 1: Uroporphyrinogen III => Precorrin 2. 2 S-Adenosyl-L-methionine + Uroporphyrinogen III <=> 2 S-Adenosyl-L-homocysteine + Precorrin 2 (R03194, EC 2.1.1.107). Catalysed by uroporphyrin-III C-methyltransferase / precorrin-2 dehydrogenase / sirohydrochlorin ferrochelatase: cobA (EB233_09290); uroporphyrin-III C-methyltransferase: cobA (EB233_16745).
Step 2: Precorrin 2 => Precorrin 3A. S-Adenosyl-L-methionine + Precorrin 2 <=> S-Adenosyl-L-homocysteine + Precorrin 3A + H+ (R03948, EC 2.1.1.130). Catalysed by precorrin-2/cobalt-factor-2 C20-methyltransferase: EB233_16775.
Step 3: Precorrin 3A => Precorrin 3B. Precorrin 3A + Oxygen + NADH + H+ <=> Precorrin 3B + NAD+ + H2O (R05217, EC 1.14.13.83). Catalysed by precorrin-3B synthase: cobG (EB233_16785).
Step 4: Precorrin 3B => Precorrin 4. S-Adenosyl-L-methionine + Precorrin 3B <=> S-Adenosyl-L-homocysteine + Precorrin 4 (R05180, EC 2.1.1.131). Catalysed by precorrin-3B C17-methyltransferase / cobalt-factor III methyltransferase: EB233_16770.
Step 5: Precorrin 4 => Precorrin 5. S-Adenosyl-L-methionine + Precorrin 4 <=> S-Adenosyl-L-homocysteine + Precorrin 5 (R05181, EC 2.1.1.133). Catalysed by precorrin-4/cobalt-precorrin-4 C11-methyltransferase: cobM (EB233_16750).
Step 6: Precorrin 5 => Precorrin 6X. Precorrin 6X + Acetate + S-Adenosyl-L-homocysteine <=> Precorrin 5 + S-Adenosyl-L-methionine + H2O (R05219, EC 2.1.1.152). Catalysed by precorrin-6A synthase: EB233_16440.
Step 7: Precorrin 6X => Precorrin 6Y. Precorrin 6Y + NADP+ <=> Precorrin 6X + NADPH + H+ (R05150, EC 1.3.1.54). Catalysed by precorrin-6A/cobalt-precorrin-6A reductase: EB233_16765.
Step 8: Precorrin 6Y => Precorrin 8X. 2 S-Adenosyl-L-methionine + Precorrin 6Y <=> 2 S-Adenosyl-L-homocysteine + Precorrin 8X + CO2 (R05149, EC 2.1.1.132). Catalysed by precorrin-6B C5,15-methyltransferase / cobalt-precorrin-6B C5,C15-methyltransferase: EB233_16760.
Step 9: Precorrin 8X <=> Hydrogenobyrinate (R05177, EC 5.4.99.61). Catalysed by precorrin-8X/cobalt-precorrin-8 methylmutase: EB233_16780.
Step 10: Hydrogenobyrinate => Hydrogenobyrinate a,c diamide. Hydrogenobyrinate + 2 L-Glutamine + 2 ATP + 2 H2O <=> Hydrogenobyrinate a,c diamide + 2 Orthophosphate + 2 L-Glutamate + 2 ADP (R05224, EC 6.3.5.9). Catalysed by cobyrinic acid a,c-diamide synthase: EB233_16740.
Step 11: Hydrogenobyrinate a,c diamide => Cob(II)yrinate a,c diamide. Hydrogenobyrinate a,c diamide + Cobalt ion + ATP + H2O <=> Cob(II)yrinate a,c diamide + Orthophosphate + ADP + H+ (R05227, EC 6.6.1.2). Catalysed by cobaltochelatase CobN: cobN (EB233_16790); cobaltochelatase CobS: cobS (EB233_07815); cobaltochelatase CobT: cobT (EB233_07820).

Reaction sequence 2 (genes listed for only part of it)
Step 1: Uroporphyrinogen III => Precorrin 2. Reaction R03194 (cobA), as in step 1 of reaction sequence 1.
Step 2: Precorrin 2 => Sirohydrochlorin. Precorrin 2 + NAD+ <=> Sirohydrochlorin + NADH + H+ (R03947, EC 1.3.1.76). Catalysed by uroporphyrin-III C-methyltransferase / precorrin-2 dehydrogenase / sirohydrochlorin ferrochelatase: cobA.
Step 3: Sirohydrochlorin => Cobalt-sirohydrochlorin. Reaction R05807. No gene is listed for this step.
Step 4: Cobalt-sirohydrochlorin => Cobalt-factor III. Cobalt-sirohydrochlorin + S-Adenosyl-L-methionine <=> Cobalt-factor III + S-Adenosyl-L-homocysteine (R05808, EC 2.1.1.151). Catalysed by precorrin-2/cobalt-factor-2 C20-methyltransferase: EB233_16775.
Step 5: Cobalt-factor III => Cobalt-precorrin 4. S-Adenosyl-L-methionine + Cobalt-factor III + Reduced acceptor <=> S-Adenosyl-L-homocysteine + Cobalt-precorrin 4 + Acceptor (R11580, EC 2.1.1.272). Catalysed by precorrin-3B C17-methyltransferase / cobalt-factor III methyltransferase: EB233_16770.
Step 6: Cobalt-precorrin 4 => Cobalt-precorrin 5A. Cobalt-precorrin 4 + S-Adenosyl-L-methionine <=> Cobalt-precorrin 5A + S-Adenosyl-L-homocysteine (R05810, EC 2.1.1.271). Catalysed by precorrin-4/cobalt-precorrin-4 C11-methyltransferase: cobM.
Step 7: Cobalt-precorrin 5A => Cobalt-precorrin 5B. Cobalt-precorrin 5A + H2O <=> Cobalt-precorrin 5B + Acetaldehyde (R07772, EC 3.7.1.12). Catalysed by cobalt-precorrin 5A hydrolase: EB233_16755.
Step 8: Cobalt-precorrin 5B => Cobalt-precorrin 6. Reaction R07773. No gene is listed for this step.
Step 9: Cobalt-precorrin 6 => Cobalt-dihydro-precorrin 6. Cobalt-precorrin 6 + NADH + H+ <=> Cobalt-dihydro-precorrin 6 + NAD+ (R05812, EC 1.3.1.106). Catalysed by precorrin-6A/cobalt-precorrin-6A reductase: EB233_16765.
Step 10: Cobalt-dihydro-precorrin 6 => Cobalt-precorrin 7. Cobalt-dihydro-precorrin 6 + S-Adenosyl-L-methionine <=> Cobalt-precorrin 7 + S-Adenosyl-L-homocysteine + CO2 (R07774, EC 2.1.1.196). Catalysed by precorrin-6B C5,15-methyltransferase / cobalt-precorrin-6B C5,C15-methyltransferase: EB233_16760.
Step 11: Cobalt-precorrin 7 => Cobalt-precorrin 8. Cobalt-precorrin 7 + S-Adenosyl-L-methionine <=> Cobalt-precorrin 8 + S-Adenosyl-L-homocysteine (R07775, EC 2.1.1.289). Catalysed by precorrin-6B C5,15-methyltransferase / cobalt-precorrin-6B C5,C15-methyltransferase: EB233_16760.
Step 12: Cobalt-precorrin 8 <=> Cobyrinate (R05814, EC 5.4.99.60). Catalysed by precorrin-8X/cobalt-precorrin-8 methylmutase: EB233_16780.
Step 13: Cobyrinate => Cob(II)yrinate a,c diamide. Cobyrinate + 2 L-Glutamine + 2 ATP + 2 H2O <=> Cob(II)yrinate a,c diamide + 2 L-Glutamate + 2 ADP + 2 Orthophosphate (R05815, EC 6.3.5.11). Catalysed by cobyrinic acid a,c-diamide synthase: EB233_16740.

Reaction sequence 3 (genes listed for only part of it)
Step 1: L-Glutamate => L-Glutamyl-tRNA(Glu). tRNA(Glu) + L-Glutamate + ATP <=> L-Glutamyl-tRNA(Glu) + Diphosphate + AMP (R05578, EC 6.1.1.17). Catalysed by glutamyl-tRNA synthetase: EB233_18695, EB233_19400.
Step 2: L-Glutamyl-tRNA(Glu) => (S)-4-Amino-5-oxopentanoate. Reaction R04109. No gene is listed for this step.
Step 3: (S)-4-Amino-5-oxopentanoate => 5-Aminolevulinate. 5-Aminolevulinate <=> (S)-4-Amino-5-oxopentanoate (R02272, EC 5.4.3.8). Catalysed by glutamate-1-semialdehyde 2,1-aminomutase: EB233_27645, EB233_01795, EB233_08460.
Step 4: 5-Aminolevulinate => Porphobilinogen. 2 5-Aminolevulinate <=> Porphobilinogen + 2 H2O (R00036, EC 4.2.1.24). Catalysed by porphobilinogen synthase: hemB (EB233_22100).
Step 5: Porphobilinogen => Hydroxymethylbilane. 4 Porphobilinogen + H2O <=> Hydroxymethylbilane + 4 Ammonia (R00084, EC 2.5.1.61). Catalysed by hydroxymethylbilane synthase: EB233_05435.
Step 6: Hydroxymethylbilane => Uroporphyrinogen III. Hydroxymethylbilane <=> Uroporphyrinogen III + H2O (R03165, EC 4.2.1.75). Catalysed by uroporphyrinogen-III synthase: EB233_05440.
Step 7: Uroporphyrinogen III => Coproporphyrinogen III. Uroporphyrinogen III <=> Coproporphyrinogen III + 4 CO2 (R03197, EC 4.1.1.37). Catalysed by uroporphyrinogen decarboxylase: EB233_04380.
Step 8: Coproporphyrinogen III => Protoporphyrinogen IX. Coproporphyrinogen III + Oxygen <=> Protoporphyrinogen IX + 2 CO2 + 2 H2O (R03220, EC 1.3.3.3). Catalysed by coproporphyrinogen III oxidase: EB233_11520. Alternatively: Coproporphyrinogen III + 2 S-Adenosyl-L-methionine <=> Protoporphyrinogen IX + 2 CO2 + 2 L-Methionine + 2 5'-Deoxyadenosine (R06895, EC 1.3.98.3). Catalysed by oxygen-independent coproporphyrinogen III oxidase: hemN (EB233_28215).
Step 9: Protoporphyrinogen IX => Protoporphyrin. Protoporphyrinogen IX + 3 Acceptor <=> Protoporphyrin + 3 Reduced acceptor (R12605, EC 1.3.99.-). Catalysed by protoporphyrinogen IX oxidase: hemJ (EB233_04385).
Step 10: Protoporphyrin => Heme. Protoporphyrin + Fe2+ <=> Heme + 2 H+ (R00310, EC 4.98.1.1). Catalysed by protoporphyrin/coproporphyrin ferrochelatase: EB233_10215.

Reaction sequence 4 (genes listed for only part of it)
Step 1: Cob(II)yrinate a,c diamide => Adenosyl cobyrinate a,c diamide. 2 ATP + 2 Cob(II)yrinate a,c diamide + [Reduced NADPH---hemoprotein reductase] <=> 2 Triphosphate + 2 Adenosyl cobyrinate a,c diamide + [Oxidized NADPH---hemoprotein reductase] (R12184, EC 2.5.1.17). Catalysed by cob(I)alamin adenosyltransferase: EB233_08130; cob(I)alamin adenosyltransferase: cobO (EB233_17030).
Step 2: Adenosyl cobyrinate a,c diamide => Adenosyl cobyrinate hexaamide. Adenosyl cobyrinate a,c diamide + 4 L-Glutamine + 4 ATP + 4 H2O <=> Adenosyl cobyrinate hexaamide + 4 L-Glutamate + 4 Orthophosphate + 4 ADP (R05225, EC 6.3.5.10). Catalysed by adenosylcobyric acid synthase: EB233_17485.
Step 3: Adenosyl cobyrinate hexaamide => Adenosyl cobinamide. ATP + Adenosyl cobyrinate hexaamide + (R)-1-Aminopropan-2-ol <=> ADP + Orthophosphate + Adenosyl cobinamide (R07302, EC 6.3.1.10). Catalysed by cobalamin biosynthesis protein CobC: EB233_17040; adenosylcobinamide-phosphate synthase: cobD (EB233_17035).
Step 4: Adenosyl cobinamide => Adenosyl cobinamide phosphate. Adenosyl cobinamide + ATP <=> Adenosyl cobinamide phosphate + ADP (R05221, EC 2.7.1.156). Catalysed by adenosylcobinamide kinase / adenosylcobinamide-phosphate guanylyltransferase: EB233_17025. Alternatively: Adenosyl cobinamide + GTP <=> Adenosyl cobinamide phosphate + GDP (R06558, EC 2.7.1.156). Catalysed by adenosylcobinamide kinase / adenosylcobinamide-phosphate guanylyltransferase: EB233_17025.
  Alternative to steps 3-4: Adenosyl cobyrinate hexaamide => Adenosyl cobinamide phosphate. Adenosyl cobyrinate hexaamide + D-1-Aminopropan-2-ol O-phosphate + ATP <=> Adenosyl cobinamide phosphate + ADP + Orthophosphate (R06529, EC 6.3.1.10). Catalysed by cobalamin biosynthesis protein CobC: EB233_17040; adenosylcobinamide-phosphate synthase: cobD.
Step 5: Adenosyl cobinamide phosphate => Adenosine-GDP-cobinamide. Adenosyl cobinamide phosphate + GTP <=> Adenosine-GDP-cobinamide + Diphosphate (R05222, EC 2.7.7.62). Catalysed by adenosylcobinamide kinase / adenosylcobinamide-phosphate guanylyltransferase: EB233_17025.
Step 6: New starting compound: Dimethylbenzimidazole => N1-(5-Phospho-alpha-D-ribosyl)-5,6-dimethylbenzimidazole. Nicotinate D-ribonucleotide + Dimethylbenzimidazole <=> Nicotinate + N1-(5-Phospho-alpha-D-ribosyl)-5,6-dimethylbenzimidazole + H+ (R04148, EC 2.4.2.21). Catalysed by nicotinate-nucleotide--dimethylbenzimidazole phosphoribosyltransferase: EB233_19645, cobT (EB233_16730).
Step 7: N1-(5-Phospho-alpha-D-ribosyl)-5,6-dimethylbenzimidazole => alpha-Ribazole. Reaction R04594. No gene is listed for this step.
Step 8: Adenosine-GDP-cobinamide + alpha-Ribazole => Cobamide coenzyme. Cobamide coenzyme + GMP <=> Adenosine-GDP-cobinamide + alpha-Ribazole (R05223, EC 2.7.8.26). Catalysed by adenosylcobinamide-GDP ribazoletransferase: cobS (EB233_16735).

Further reactions
  Coproporphyrin III => Fe-coproporphyrin III. Fe-coproporphyrin III + 2 H+ <=> Coproporphyrin III + Fe2+ (R11329, EC 4.99.1.9). Catalysed by protoporphyrin/coproporphyrin ferrochelatase: EB233_10215.
  Glycine => 5-Aminolevulinate. Succinyl-CoA + Glycine <=> 5-Aminolevulinate + CoA + CO2 (R00830, EC 2.3.1.37). Catalysed by 5-aminolevulinate synthase: hemA (EB233_28310), hemA (EB233_31760).
  Sirohydrochlorin => Siroheme. Siroheme + 2 H+ <=> Fe2+ + Sirohydrochlorin (R02864, EC 4.99.1.4). Catalysed by uroporphyrin-III C-methyltransferase / precorrin-2 dehydrogenase / sirohydrochlorin ferrochelatase: cobA.
  Cob(II)yrinate a,c diamide => Cob(I)yrinate a,c diamide. 2 Cob(II)yrinate a,c diamide + Reduced FMN <=> 2 Cob(I)yrinate a,c diamide + FMN + 2 H+ (R05218, EC 1.16.8.-). Catalysed by cob(II)yrinic acid a,c-diamide reductase: EB233_21305.
  Cob(I)yrinate a,c diamide => Adenosyl cobyrinate a,c diamide. Cob(I)yrinate a,c diamide + ATP <=> Adenosyl cobyrinate a,c diamide + Triphosphate (R05220, EC 2.5.1.17). Catalysed by cob(I)alamin adenosyltransferase: EB233_08130; cob(I)alamin adenosyltransferase: cobO.
  Uroporphyrinogen I => Coproporphyrinogen I. Uroporphyrinogen I <=> Coproporphyrinogen I + 4 CO2 (R04972, EC 4.1.1.37). Catalysed by uroporphyrinogen decarboxylase: EB233_04380.
  13(1)-Oxo-magnesium-protoporphyrin IX 13-monomethyl ester => Divinylprotochlorophyllide. 13(1)-Oxo-magnesium-protoporphyrin IX 13-monomethyl ester + S-Adenosyl-L-methionine <=> Divinylprotochlorophyllide + 5'-Deoxyadenosine + L-Methionine (R06270, EC 1.21.98.3). Catalysed by anaerobic magnesium-protoporphyrin IX monomethyl ester cyclase: bchE (EB233_03290).
  13(1)-Hydroxy-magnesium-protoporphyrin IX 13-monomethyl ester => 13(1)-Oxo-magnesium-protoporphyrin IX 13-monomethyl ester. 13(1)-Hydroxy-magnesium-protoporphyrin IX 13-monomethyl ester + S-Adenosyl-L-methionine <=> 13(1)-Oxo-magnesium-protoporphyrin IX 13-monomethyl ester + 5'-Deoxyadenosine + L-Methionine (R06269, EC 1.21.98.3). Catalysed by anaerobic magnesium-protoporphyrin IX monomethyl ester cyclase: bchE.
  Magnesium protoporphyrin monomethyl ester => 13(1)-Hydroxy-magnesium-protoporphyrin IX 13-monomethyl ester. Magnesium protoporphyrin monomethyl ester + S-Adenosyl-L-methionine + H2O <=> 13(1)-Hydroxy-magnesium-protoporphyrin IX 13-monomethyl ester + 5'-Deoxyadenosine + L-Methionine (R06268, EC 1.21.98.3). Catalysed by anaerobic magnesium-protoporphyrin IX monomethyl ester cyclase: bchE.
  Fe2+ => Fe3+. Oxygen + 4 Fe2+ + 4 H+ <=> 4 Fe3+ + 2 H2O (R00078, EC 1.16.3.1). Catalysed by bacterioferritin: bfr (EB233_00200).
  Heme => Heme O. Heme + H2O + trans,trans-Farnesyl diphosphate <=> Heme O + Diphosphate (R07411, EC 2.5.1.141). Catalysed by heme o synthase: EB233_25065.
  Heme O => Heme A. Heme O + H2O + 2 Acceptor <=> Heme A + 2 Reduced acceptor (R07412, EC 1.17.99.9). Catalysed by heme a synthase: EB233_21840.
  Heme => Biliverdin-IX-delta + Fe2+. Heme + 3 Reduced acceptor + 3 Oxygen <=> Biliverdin-IX-delta + CO + Fe2+ + 3 Acceptor + 3 H2O (R11816, EC 1.14.99.58). Catalysed by heme oxygenase (biliverdin-IX-beta and delta-forming): EB233_11205.
  Heme => Biliverdin-IX-beta + Fe2+. Heme + 3 Reduced acceptor + 3 Oxygen <=> Biliverdin-IX-beta + CO + Fe2+ + 3 Acceptor + 3 H2O (R11817, EC 1.14.99.58). Catalysed by heme oxygenase (biliverdin-IX-beta and delta-forming): EB233_11205.
  Cob(I)alamin => Cobamide coenzyme. ATP + Cob(I)alamin <=> Triphosphate + Cobamide coenzyme (R01492, EC 2.5.1.17). Catalysed by cob(I)alamin adenosyltransferase: EB233_08130; cob(I)alamin adenosyltransferase: cobO.
  Cobinamide => Adenosyl cobinamide. ATP + Cobinamide <=> Triphosphate + Adenosyl cobinamide (R07268, EC 2.5.1.17). Catalysed by cob(I)alamin adenosyltransferase: EB233_08130; cob(I)alamin adenosyltransferase: cobO.

The pathway described above: Porphyrin metabolism - Mesorhizobium erdmanii
KEGG pathway merd00860
Class: Metabolism > Metabolism of cofactors and vitamins

Porphyrins are a group of chemical compounds with the backbone ring structure consisting of four linked pyrrole units. Metal complexes of porphyrins, as well as those of corrinoids with the one-carbon shorter ring structure, play important biological roles. They include iron-containing heme, magnesium-containing chlorophyll, nickel-containing coenzyme F430 and cobalt-containing cobamide (such as vitamin B12 coenzyme) as shown in this map.

Modules complete in this genome
  Cobalamin biosynthesis, aerobic, uroporphyrinogen III => precorrin 2 => cobyrinate a,c-diamide (M00925)
